Isopentenyl diphosphate biosynthesis via mevalonate pathway in Halodesulfurarchaeum formicicum

Class: Isoprenoid biosynthesis. Proteins placed by automatic annotation (unreviewed entries).

Sub-pathway: isopentenyl diphosphate from (R)-mevalonate
Step 1 of 3: mevalonate kinase (EC 2.7.1.36). Genes: mvk (HSR6_0791, A0A1J1ABU2)
  (R)-mevalonate + ATP = (R)-5-phosphomevalonate + ADP + H(+) [RHEA:17065]
